Organism: Phlebiopsis gigantea 11061_1 CR5-6. Proteins placed by automatic annotation (unreviewed entries).

Other members. Genes: PHLGIDRAFT_108226 (A0A0C3NKI5)

Pathway: 7,8-dihydroneopterin triphosphate biosynthesis (cofactor biosynthesis) in Phlebiopsis gigantea 11061_1 CR5-6.
